Cysteine Metabolism in Mycobacterium triviale DSM 44153
Subsystem of EMBL GEMs Mycobacterium triviale DSM 44153, a genome-scale metabolic model of Mycobacterium triviale DSM 44153. It holds 9 reactions and 14 genes.
The model file names no subsystems; reactions are grouped by the subsystem or pathway that their identifiers have in BiGG, VMH, KEGG or MetaCyc, so a group may be only a fragment of its pathway.

1. Alanyl aminopeptidase (cys-gly), EC 3.4.13.18
   Cys-Gly + H2O -> L-Cysteine + Glycine  (cytosol)
   Genes: WP_085108841.1 or WP_085110208.1

2. Cysteine Desulfhydrase, EC 4.4.1.8
   L-Cysteine + H2O -> Hydrogen sulfide + Ammonium + Pyruvate  (cytosol)
   Genes: WP_085107488.1

3. Cysteine synthase, EC 2.5.1.65
   O-Acetyl-L-serine + Hydrogen sulfide -> Acetate + L-Cysteine + H+  (cytosol)
   Genes: WP_085110491.1 or WP_085111343.1

4. Sulfate adenyltransferase, EC 2.7.7.4
   ATP + GTP + H2O + Sulfate -> Adenosine 5'-phosphosulfate + GDP + Phosphate + Diphosphate  (cytosol)
   Genes: WP_085109903.1 or (WP_085107735.1 and WP_085107738.1)

5. Adenylyl-sulfate kinase, EC 2.7.1.25
   Adenosine 5'-phosphosulfate + ATP -> ADP + H+ + 3'-Phosphoadenylyl sulfate  (cytosol)
   Genes: WP_085107735.1 and WP_085107738.1

6. Phosphoadenylyl-sulfate reductase (thioredoxin), EC 1.8.4.8
   3'-Phosphoadenylyl sulfate + Reduced thioredoxin -> 2 H+ + Adenosine 3',5'-bisphosphate + Sulfite + Oxidized thioredoxin  (cytosol)
   Genes: WP_085108262.1 or WP_085108897.1 or WP_085110033.1

7. 3',5'-bisphosphate nucleotidase, EC 3.1.3.7
   H2O + Adenosine 3',5'-bisphosphate -> AMP + Phosphate  (cytosol)
   Genes: WP_085111255.1

8. Serine O-acetyltransferase, EC 2.3.1.30
   Acetyl-CoA + L-Serine <-> O-Acetyl-L-serine + CoA  (cytosol)
   Genes: WP_085108259.1

9. O-acetyl-L-serine sulfhydrylase, EC 2.5.1.47
   O-Acetyl-L-serine + Thiosulfate -> Acetate + S-Sulfo-L-cysteine  (cytosol)
   Genes: WP_085109988.1